Organism: Tenacibaculum piscium. Proteins placed by automatic annotation (unreviewed entries).

Sub-pathway: L-valine from pyruvate
Step 1 of 4: acetolactate synthase (EC 2.2.1.6). Genes: ilvI (TNO020_40141, A0A2H1YHD8), ilvH (TNO020_40140, A0A2H1YHQ4)
  2 pyruvate + H(+) = (2S)-2-acetolactate + CO2 [RHEA:25249]
Step 2 of 4: ketol-acid reductoisomerase (NADP(+)) (EC 1.1.1.86); ketol-acid reductoisomerase [NAD(P)(+)] (EC 1.1.1.383). Genes: ilvC (TNO020_40139, A0A2H1YHK7)
  (2R)-2,3-dihydroxy-3-methylbutanoate + NADP(+) = (2S)-2-acetolactate + NADPH + H(+) [RHEA:22068]
  (2R,3R)-2,3-dihydroxy-3-methylpentanoate + NADP(+) = (S)-2-ethyl-2-hydroxy-3-oxobutanoate + NADPH + H(+) [RHEA:13493]
Step 3 of 4: dihydroxy-acid dehydratase (EC 4.2.1.9). Genes: ilvD (TNO020_40142, A0A2H1YHH3)
  (2R,3R)-2,3-dihydroxy-3-methylpentanoate = (S)-3-methyl-2-oxopentanoate + H2O [RHEA:27694]
  (2R)-2,3-dihydroxy-3-methylbutanoate = 3-methyl-2-oxobutanoate + H2O [RHEA:24809]
Step 4 of 4: branched-chain-amino-acid transaminase (EC 2.6.1.42). Genes: ilvE (TNO020_440156, A0A2H1YIQ0)
  L-isoleucine + 2-oxoglutarate = (S)-3-methyl-2-oxopentanoate + L-glutamate [RHEA:24801]
  L-leucine + 2-oxoglutarate = 4-methyl-2-oxopentanoate + L-glutamate [RHEA:18321]
  L-valine + 2-oxoglutarate = 3-methyl-2-oxobutanoate + L-glutamate [RHEA:24813]

Pathway: L-valine biosynthesis (amino-acid biosynthesis) in Tenacibaculum piscium.
